# Chromatin organisation > post-translational histone modification > histone lysine methylation > class-I histone methyltransferase activities

Organism: Solanum tuberosum
Source: MapMan bin assignment (PLAZA 5.0)

Chromatin organisation > post-translational histone modification > histone lysine methylation > class-I histone methyltransferase activities > PRC2 histone methylation complex (15):
LOC102577673, LOC102592748, LOC102603987, PGSC0003DMG402011586, LOC102588139, LOC102593580, LOC102597815, LOC102600914, PGSC0003DMG402003328, LOC102588044, LOC102581727, LOC102596664, LOC102595508, LOC102603045, LOC102598283

Identifier: 12.3.3.2
Parent bin: Chromatin organisation > post-translational histone modification > histone lysine methylation
Child terms with annotated genes: Chromatin organisation > post-translational histone modification > histone lysine methylation > class-I histone methyltransferase activities > PRC2 histone methylation complex (15)
